Organism: Mesorhizobium amorphae CCNWGS0123. Proteins placed by automatic annotation (unreviewed entries).

Sub-pathway: L-cysteine from L-serine
Step 1 of 2: serine O-acetyltransferase (EC 2.3.1.30). Genes: MEA186_07062 (G6Y638)
  L-serine + acetyl-CoA = O-acetyl-L-serine + CoA [RHEA:24560]

Pathway: L-cysteine biosynthesis (amino-acid biosynthesis) in Mesorhizobium amorphae CCNWGS0123.
